Organism: Streptococcus minor. Proteins placed by automatic annotation (unreviewed entries).

Member: tRNA-guanosine(34) preQ1 transglycosylase (EC 2.4.2.29). Genes: tgt (EII38_02905, A0A3P1VEQ1)
  7-aminomethyl-7-carbaguanine + guanosine(34) in tRNA = 7-aminomethyl-7-carbaguanosine(34) in tRNA + guanine [RHEA:24104]
Member: S-adenosylmethionine:tRNA ribosyltransferase-isomerase (EC 2.4.99.17). Genes: queA (EII38_02610, A0A3P1VG25)
  7-aminomethyl-7-carbaguanosine(34) in tRNA + S-adenosyl-L-methionine = epoxyqueuosine(34) in tRNA + adenine + L-methionine + 2 H(+) [RHEA:32155]

Pathway: tRNA-queuosine biosynthesis (trna modification) in Streptococcus minor.
